IMP biosynthesis via salvage pathway in Desulfosporosinus metallidurans

Class: Purine metabolism. Proteins placed by automatic annotation (unreviewed entries).

Sub-pathway: IMP from hypoxanthine
Step 1 of 1: hypoxanthine phosphoribosyltransferase (EC 2.4.2.8). Genes: DSOL_4047 (A0A1Q8QMA8)
  GMP + diphosphate = guanine + 5-phospho-alpha-D-ribose 1-diphosphate [RHEA:25424]
  IMP + diphosphate = hypoxanthine + 5-phospho-alpha-D-ribose 1-diphosphate [RHEA:17973]
